Organism: Megasphaera stantonii. Proteins placed by automatic annotation (unreviewed entries).

Sub-pathway: 4-methyl-5-(2-phosphoethyl)-thiazole from 5-(2-hydroxyethyl)-4-methylthiazole
Step 1 of 1: hydroxyethylthiazole kinase (EC 2.7.1.50). Genes: thiM (DKB62_11115, A0A346B1R8)
  5-(2-hydroxyethyl)-4-methylthiazole + ATP = 4-methyl-5-(2-phosphooxyethyl)-thiazole + ADP + H(+) [RHEA:24212]

Sub-pathway: thiamine phosphate from 4-amino-2-methyl-5-diphosphomethylpyrimidine and 4-methyl-5-(2-phosphoethyl)-thiazole
Step 1 of 1: thiamine phosphate synthase (EC 2.5.1.3). Genes: thiE (DKB62_12190, A0A346B2B6)
  4-methyl-5-(2-phosphooxyethyl)-thiazole + 4-amino-2-methyl-5-(diphosphooxymethyl)pyrimidine + H(+) = thiamine phosphate + diphosphate [RHEA:22328]
  2-[(2R,5Z)-2-carboxy-4-methylthiazol-5(2H)-ylidene]ethyl phosphate + 4-amino-2-methyl-5-(diphosphooxymethyl)pyrimidine + 2 H(+) = thiamine phosphate + CO2 + diphosphate [RHEA:47844]
  2-(2-carboxy-4-methylthiazol-5-yl)ethyl phosphate + 4-amino-2-methyl-5-(diphosphooxymethyl)pyrimidine + 2 H(+) = thiamine phosphate + CO2 + diphosphate [RHEA:47848]

Sub-pathway: thiamine diphosphate from thiamine phosphate
Step 1 of 1: thiamine-phosphate kinase (EC 2.7.4.16). Genes: thiL (DKB62_03240, A0A346AXS3)
  thiamine phosphate + ATP = thiamine diphosphate + ADP [RHEA:15913]

Not placed at a step:
Member: phosphomethylpyrimidine synthase (EC 4.1.99.17). Genes: thiC (DKB62_00605, A0A346AWE4)
  5-amino-1-(5-phospho-beta-D-ribosyl)imidazole + S-adenosyl-L-methionine = 4-amino-2-methyl-5-(phosphooxymethyl)pyrimidine + CO + 5'-deoxyadenosine + formate + L-methionine + 3 H(+) [RHEA:24840]
Member: thiazole synthase (EC 2.8.1.10). Genes: thiG (DKB62_07675, A0A346B008)
  [ThiS sulfur-carrier protein]-C-terminal-Gly-aminoethanethioate + 2-iminoacetate + 1-deoxy-D-xylulose 5-phosphate = [ThiS sulfur-carrier protein]-C-terminal Gly-Gly + 2-[(2R,5Z)-2-carboxy-4-methylthiazol-5(2H)-ylidene]ethyl phosphate + 2 H2O + H(+) [RHEA:26297]

Pathway: thiamine diphosphate biosynthesis (cofactor biosynthesis) in Megasphaera stantonii.
